UMP biosynthesis via de novo pathway in Micropruina glycogenica

Class: Pyrimidine metabolism. Proteins placed by automatic annotation (unreviewed entries).

Sub-pathway: (S)-dihydroorotate from bicarbonate
Step 1 of 3: carbamoyl-phosphate synthase (glutamine-hydrolyzing) (EC 6.3.5.5); glutaminase (EC 3.5.1.2). Genes: pyrAA (MPLG2_1441, A0A2N9JED0)
  hydrogencarbonate + L-glutamine + 2 ATP + H2O = carbamoyl phosphate + L-glutamate + 2 ADP + phosphate + 2 H(+) [RHEA:18633]
  L-glutamine + H2O = L-glutamate + NH4(+) [RHEA:15889]
Step 1 of 3: carbamoyl-phosphate synthase (glutamine-hydrolyzing) (EC 6.3.5.5); carbamoyl-phosphate synthase (ammonia) (EC 6.3.4.16). Genes: pyrAB (MPLG2_1440, A0A2N9JGF5)
  hydrogencarbonate + L-glutamine + 2 ATP + H2O = carbamoyl phosphate + L-glutamate + 2 ADP + phosphate + 2 H(+) [RHEA:18633]
  hydrogencarbonate + NH4(+) + 2 ATP = carbamoyl phosphate + 2 ADP + phosphate + 2 H(+) [RHEA:18029]
Step 2 of 3: aspartate carbamoyltransferase (EC 2.1.3.2). Genes: pyrB (MPLG2_0529, A0A2N9JDL5)
  carbamoyl phosphate + L-aspartate = N-carbamoyl-L-aspartate + phosphate + H(+) [RHEA:20013]
Step 3 of 3: dihydroorotase (EC 3.5.2.3). Genes: pyrC (MPLG2_0528, A0A2N9JDV3)
  (S)-dihydroorotate + H2O = N-carbamoyl-L-aspartate + H(+) [RHEA:24296]

Sub-pathway: orotate from (S)-dihydroorotate (quinone route)
Step 1 of 1: dihydroorotate dehydrogenase (quinone) (EC 1.3.5.2). Genes: pyrD (MPLG2_1439, A0A2N9JG59)
  (S)-dihydroorotate + a quinone = orotate + a quinol [RHEA:30187]

Sub-pathway: UMP from orotate
Step 1 of 2: orotate phosphoribosyltransferase (EC 2.4.2.10). Genes: pyrE (MPLG2_0160, A0A2N9JCP5)
  orotidine 5'-phosphate + diphosphate = orotate + 5-phospho-alpha-D-ribose 1-diphosphate [RHEA:10380]
Step 2 of 2: orotidine-5'-phosphate decarboxylase (EC 4.1.1.23). Genes: pyrF (MPLG2_1438, A0A2N9JGE3)
  orotidine 5'-phosphate + H(+) = UMP + CO2 [RHEA:11596]

Not placed at a step:
Other members. Genes: MPLG2_2719 (A0A2N9JK11)
